XMP biosynthesis via de novo pathway in Campylobacter blaseri

Class: Purine metabolism. Proteins placed by automatic annotation (unreviewed entries).

Sub-pathway: XMP from IMP
Step 1 of 1: IMP dehydrogenase (EC 1.1.1.205). Genes: guaB (CQ405_05440, A0A2P8R0J2)
  IMP + NAD(+) + H2O = XMP + NADH + H(+) [RHEA:11708]
